Organism: Oryza sativa

Inferred computationally, by protein orthology, from the curated rice pathway; names of forms and residue numbers follow that pathway's proteins.

Steps (the source gives no order):

1. Transcription of ARMH gene in response to drought and salinity
The transcription of SNAC1 is upregulated by SERF1 transcription factor in response to salinity (Schmidt et al., 2013). SNAC1 is an ABA-dependent transcription factor upregulated in response to drought, high salinity, low temperature, and ABA. It shows a strong and localized expression in guard cells in response to drought. SNAC1-overexpressing transgenic plants show drought and salinity tolerance under field conditions (Hu et al., 2006). This observed tolerance is associated with increased stomatal closure and ABA sensitivity in SNAC1 transgenic plants. But, SNAC1-overexpressing transgenic plants do not exhibit a change in root architecture. Thus, drought tolerance mediated by SNAC1 involves preventing water loss by enhancing stomatal closure.
Inputs: ARMH gene (LOC4323930)
Outputs: ARMH transcript (Os01T0524700) (RNA)
Compartment: nucleoplasm
PMID: 16924117, 23800963

2. Transcription of AXAH-I like gene in response to drought and salinity
The transcription of SNAC1 is upregulated by SERF1 transcription factor in response to salinity (Schmidt et al., 2013). SNAC1 is an ABA-dependent transcription factor upregulated in response to drought, high salinity, low temperature, and ABA. It shows a strong and localized expression in guard cells in response to drought. SNAC1-overexpressing transgenic plants show drought and salinity tolerance under field conditions (Hu et al., 2006). This observed tolerance is associated with increased stomatal closure and ABA sensitivity in SNAC1 transgenic plants. But, SNAC1-overexpressing transgenic plants do not exhibit a change in root architecture. Thus, drought tolerance mediated by SNAC1 involves preventing water loss by enhancing stomatal closure.
Inputs: AXAH-I like protein coding gene (LOC4351402)
Outputs: AXAH-I like protein transcript (Os12T0128800) (RNA)
Compartment: nucleoplasm
PMID: 16924117, 23800963

3. Transcription of CYP450 like gene in response to drought and salinity
The transcription of SNAC1 is upregulated by SERF1 transcription factor in response to salinity (Schmidt et al., 2013). SNAC1 is an ABA-dependent transcription factor upregulated in response to drought, high salinity, low temperature, and ABA. It shows a strong and localized expression in guard cells in response to drought. SNAC1-overexpressing transgenic plants show drought and salinity tolerance under field conditions (Hu et al., 2006). This observed tolerance is associated with increased stomatal closure and ABA sensitivity in SNAC1 transgenic plants. But, SNAC1-overexpressing transgenic plants do not exhibit a change in root architecture. Thus, drought tolerance mediated by SNAC1 involves preventing water loss by enhancing stomatal closure.
Inputs: CYP450 like protein coding gene (LOC4326659)
Outputs: CYP450 like protein transcript (Os01T0627800) (RNA)
Compartment: nucleoplasm
PMID: 16924117, 23800963

4. Transcription of Ch-CPN10 gene in response to drought and salinity
The transcription of SNAC1 is upregulated by SERF1 transcription factor in response to salinity (Schmidt et al., 2013). SNAC1 is an ABA-dependent transcription factor upregulated in response to drought, high salinity, low temperature, and ABA. It shows a strong and localized expression in guard cells in response to drought. SNAC1-overexpressing transgenic plants show drought and salinity tolerance under field conditions (Hu et al., 2006). This observed tolerance is associated with increased stomatal closure and ABA sensitivity in SNAC1 transgenic plants. But, SNAC1-overexpressing transgenic plants do not exhibit a change in root architecture. Thus, drought tolerance mediated by SNAC1 involves preventing water loss by enhancing stomatal closure.
Inputs: Ch-CPN10 gene (LOC4330925)
Outputs: Ch-CPN10 transcript (Os02T0781400) (RNA)
Compartment: nucleoplasm
PMID: 16924117, 23800963

5. Transcription of DUF1005 gene in response to drought and salinity
The transcription of SNAC1 is upregulated by SERF1 transcription factor in response to salinity (Schmidt et al., 2013). SNAC1 is an ABA-dependent transcription factor upregulated in response to drought, high salinity, low temperature, and ABA. It shows a strong and localized expression in guard cells in response to drought. SNAC1-overexpressing transgenic plants show drought and salinity tolerance under field conditions (Hu et al., 2006). This observed tolerance is associated with increased stomatal closure and ABA sensitivity in SNAC1 transgenic plants. But, SNAC1-overexpressing transgenic plants do not exhibit a change in root architecture. Thus, drought tolerance mediated by SNAC1 involves preventing water loss by enhancing stomatal closure.
Inputs: DUF1005 protein coding gene (LOC4342341)
Outputs: DUF1005 transcript (Os07T0133500) (RNA)
Compartment: nucleoplasm
PMID: 16924117, 23800963

6. Transcription of DUF1644 gene in response to drought and salinity
The transcription of SNAC1 is upregulated by SERF1 transcription factor in response to salinity (Schmidt et al., 2013). SNAC1 is an ABA-dependent transcription factor upregulated in response to drought, high salinity, low temperature, and ABA. It shows a strong and localized expression in guard cells in response to drought. SNAC1-overexpressing transgenic plants show drought and salinity tolerance under field conditions (Hu et al., 2006). This observed tolerance is associated with increased stomatal closure and ABA sensitivity in SNAC1 transgenic plants. But, SNAC1-overexpressing transgenic plants do not exhibit a change in root architecture. Thus, drought tolerance mediated by SNAC1 involves preventing water loss by enhancing stomatal closure.
Inputs: DUF1644 gene (LOC4325319)
Outputs: DUF1644 transcript (Os01T0612600) (RNA)
Compartment: nucleoplasm
PMID: 16924117, 23800963

7. Transcription of DUF2232 gene in response to drought and salinity
The transcription of SNAC1 is upregulated by SERF1 transcription factor in response to salinity (Schmidt et al., 2013). SNAC1 is an ABA-dependent transcription factor upregulated in response to drought, high salinity, low temperature, and ABA. It shows a strong and localized expression in guard cells in response to drought. SNAC1-overexpressing transgenic plants show drought and salinity tolerance under field conditions (Hu et al., 2006). This observed tolerance is associated with increased stomatal closure and ABA sensitivity in SNAC1 transgenic plants. But, SNAC1-overexpressing transgenic plants do not exhibit a change in root architecture. Thus, drought tolerance mediated by SNAC1 involves preventing water loss by enhancing stomatal closure.
Inputs: DUF2232 gene (LOC4329186)
Outputs: DUF2232 transcript (Os02T0326000) (RNA)
Compartment: nucleoplasm
PMID: 16924117, 23800963

8. Transcription of EMSA1 gene in response to drought and salinity
The transcription of SNAC1 is upregulated by SERF1 transcription factor in response to salinity (Schmidt et al., 2013). SNAC1 is an ABA-dependent transcription factor upregulated in response to drought, high salinity, low temperature, and ABA. It shows a strong and localized expression in guard cells in response to drought. SNAC1-overexpressing transgenic plants show drought and salinity tolerance under field conditions (Hu et al., 2006). This observed tolerance is associated with increased stomatal closure and ABA sensitivity in SNAC1 transgenic plants. But, SNAC1-overexpressing transgenic plants do not exhibit a change in root architecture. Thus, drought tolerance mediated by SNAC1 involves preventing water loss by enhancing stomatal closure.
Inputs: EMSA1 gene (LOC4349160)
Outputs: EMSA1 transcript (Os10T0524300) (RNA)
Compartment: nucleoplasm
PMID: 16924117, 23800963

9. Transcription of F-box gene in response to drought and salinity
The transcription of SNAC1 is upregulated by SERF1 transcription factor in response to salinity (Schmidt et al., 2013). SNAC1 is an ABA-dependent transcription factor upregulated in response to drought, high salinity, low temperature, and ABA. It shows a strong and localized expression in guard cells in response to drought. SNAC1-overexpressing transgenic plants show drought and salinity tolerance under field conditions (Hu et al., 2006). This observed tolerance is associated with increased stomatal closure and ABA sensitivity in SNAC1 transgenic plants. But, SNAC1-overexpressing transgenic plants do not exhibit a change in root architecture. Thus, drought tolerance mediated by SNAC1 involves preventing water loss by enhancing stomatal closure.
Inputs: F-box protein coding gene (LOC4351396)
Outputs: F-box protein transcript (Os12T0128000) (RNA)
Compartment: nucleoplasm
PMID: 16924117, 23800963

10. Transcription of GH-17 like gene in response to drought and salinity
The transcription of SNAC1 is upregulated by SERF1 transcription factor in response to salinity (Schmidt et al., 2013). SNAC1 is an ABA-dependent transcription factor upregulated in response to drought, high salinity, low temperature, and ABA. It shows a strong and localized expression in guard cells in response to drought. SNAC1-overexpressing transgenic plants show drought and salinity tolerance under field conditions (Hu et al., 2006). This observed tolerance is associated with increased stomatal closure and ABA sensitivity in SNAC1 transgenic plants. But, SNAC1-overexpressing transgenic plants do not exhibit a change in root architecture. Thus, drought tolerance mediated by SNAC1 involves preventing water loss by enhancing stomatal closure.
Inputs: GH17-like protein coding gene (LOC4326886)
Outputs: GH17-like protein transcript (Os01T0763900) (RNA)
Compartment: nucleoplasm
PMID: 16924117, 23800963

11. Transcription of GH3 gene in response to drought and salinity
The transcription of SNAC1 is upregulated by SERF1 transcription factor in response to salinity (Schmidt et al., 2013). SNAC1 is an ABA-dependent transcription factor upregulated in response to drought, high salinity, low temperature, and ABA. It shows a strong and localized expression in guard cells in response to drought. SNAC1-overexpressing transgenic plants show drought and salinity tolerance under field conditions (Hu et al., 2006). This observed tolerance is associated with increased stomatal closure and ABA sensitivity in SNAC1 transgenic plants. But, SNAC1-overexpressing transgenic plants do not exhibit a change in root architecture. Thus, drought tolerance mediated by SNAC1 involves preventing water loss by enhancing stomatal closure.
Inputs: GH3 protein coding gene (LOC4334113)
Outputs: GH3 protein transcript (Os03T0749100) (RNA)
Compartment: nucleoplasm
PMID: 16924117, 23800963

12. Transcription of GPI-anchored gene in response to drought and salinity
The transcription of SNAC1 is upregulated by SERF1 transcription factor in response to salinity (Schmidt et al., 2013). SNAC1 is an ABA-dependent transcription factor upregulated in response to drought, high salinity, low temperature, and ABA. It shows a strong and localized expression in guard cells in response to drought. SNAC1-overexpressing transgenic plants show drought and salinity tolerance under field conditions (Hu et al., 2006). This observed tolerance is associated with increased stomatal closure and ABA sensitivity in SNAC1 transgenic plants. But, SNAC1-overexpressing transgenic plants do not exhibit a change in root architecture. Thus, drought tolerance mediated by SNAC1 involves preventing water loss by enhancing stomatal closure.
Inputs: GPI-anchored protein coding gene (LOC4342175)
Outputs: GPI-anchored protein transcript (Os07T0102300) (RNA)
Compartment: nucleoplasm
PMID: 16924117, 23800963

13. Transcription of GRXS1 gene in response to drought and salinity
The transcription of SNAC1 is upregulated by SERF1 transcription factor in response to salinity (Schmidt et al., 2013). SNAC1 is an ABA-dependent transcription factor upregulated in response to drought, high salinity, low temperature, and ABA. It shows a strong and localized expression in guard cells in response to drought. SNAC1-overexpressing transgenic plants show drought and salinity tolerance under field conditions (Hu et al., 2006). This observed tolerance is associated with increased stomatal closure and ABA sensitivity in SNAC1 transgenic plants. But, SNAC1-overexpressing transgenic plants do not exhibit a change in root architecture. Thus, drought tolerance mediated by SNAC1 involves preventing water loss by enhancing stomatal closure.
Inputs: GRXS1 gene (LOC4327130)
Outputs: GRXS1 transcript (Os01T0174900) (RNA)
Compartment: nucleoplasm
PMID: 16924117, 23800963

14. Transcription of GSA gene in response to drought and salinity
The transcription of SNAC1 is upregulated by SERF1 transcription factor in response to salinity (Schmidt et al., 2013). SNAC1 is an ABA-dependent transcription factor upregulated in response to drought, high salinity, low temperature, and ABA. It shows a strong and localized expression in guard cells in response to drought. SNAC1-overexpressing transgenic plants show drought and salinity tolerance under field conditions (Hu et al., 2006). This observed tolerance is associated with increased stomatal closure and ABA sensitivity in SNAC1 transgenic plants. But, SNAC1-overexpressing transgenic plants do not exhibit a change in root architecture. Thus, drought tolerance mediated by SNAC1 involves preventing water loss by enhancing stomatal closure.
Inputs: GSA gene (LOC4346136)
Outputs: GSA transcript (Os08T0532200) (RNA)
Compartment: nucleoplasm
PMID: 16924117, 23800963

15. Transcription of HIRL1 gene in response to drought and salinity
The transcription of SNAC1 is upregulated by SERF1 transcription factor in response to salinity (Schmidt et al., 2013). SNAC1 is an ABA-dependent transcription factor upregulated in response to drought, high salinity, low temperature, and ABA. It shows a strong and localized expression in guard cells in response to drought. SNAC1-overexpressing transgenic plants show drought and salinity tolerance under field conditions (Hu et al., 2006). This observed tolerance is associated with increased stomatal closure and ABA sensitivity in SNAC1 transgenic plants. But, SNAC1-overexpressing transgenic plants do not exhibit a change in root architecture. Thus, drought tolerance mediated by SNAC1 involves preventing water loss by enhancing stomatal closure.
Inputs: HIRL1 gene
Outputs: HIRL1 transcript (Os05T0591900) (RNA)
Compartment: nucleoplasm
PMID: 16924117, 23800963

16. Transcription of Haloacid dehalogenase-like gene in response to drought and salinity
The transcription of SNAC1 is upregulated by SERF1 transcription factor in response to salinity (Schmidt et al., 2013). SNAC1 is an ABA-dependent transcription factor upregulated in response to drought, high salinity, low temperature, and ABA. It shows a strong and localized expression in guard cells in response to drought. SNAC1-overexpressing transgenic plants show drought and salinity tolerance under field conditions (Hu et al., 2006). This observed tolerance is associated with increased stomatal closure and ABA sensitivity in SNAC1 transgenic plants. But, SNAC1-overexpressing transgenic plants do not exhibit a change in root architecture. Thus, drought tolerance mediated by SNAC1 involves preventing water loss by enhancing stomatal closure.
Inputs: Haloacid dehalogenase-like protein encoding gene (LOC4337922)
Outputs: Haloacid dehalogenase-like protein transcript (Os05T0168300) (RNA)
Compartment: nucleoplasm
PMID: 16924117, 23800963

17. Transcription of Heavy metal transport gene in response to drought and salinity
The transcription of SNAC1 is upregulated by SERF1 transcription factor in response to salinity (Schmidt et al., 2013). SNAC1 is an ABA-dependent transcription factor upregulated in response to drought, high salinity, low temperature, and ABA. It shows a strong and localized expression in guard cells in response to drought. SNAC1-overexpressing transgenic plants show drought and salinity tolerance under field conditions (Hu et al., 2006). This observed tolerance is associated with increased stomatal closure and ABA sensitivity in SNAC1 transgenic plants. But, SNAC1-overexpressing transgenic plants do not exhibit a change in root architecture. Thus, drought tolerance mediated by SNAC1 involves preventing water loss by enhancing stomatal closure.
Inputs: Heavy metal transport gene (LOC4324699)
Outputs: Heavy metal transport transcript (Os01T0719600) (RNA)
Compartment: nucleoplasm
PMID: 16924117, 23800963

18. Transcription of IrgB-like gene in response to drought and salinity
The transcription of SNAC1 is upregulated by SERF1 transcription factor in response to salinity (Schmidt et al., 2013). SNAC1 is an ABA-dependent transcription factor upregulated in response to drought, high salinity, low temperature, and ABA. It shows a strong and localized expression in guard cells in response to drought. SNAC1-overexpressing transgenic plants show drought and salinity tolerance under field conditions (Hu et al., 2006). This observed tolerance is associated with increased stomatal closure and ABA sensitivity in SNAC1 transgenic plants. But, SNAC1-overexpressing transgenic plants do not exhibit a change in root architecture. Thus, drought tolerance mediated by SNAC1 involves preventing water loss by enhancing stomatal closure.
Inputs: lrgB-like protein coding gene (LOC4324032)
Outputs: lrgB-like protein coding transcript (Os01T0511600) (RNA)
Compartment: nucleoplasm
PMID: 16924117, 23800963

19. Transcription of MACPF-C9 gene in response to drought and salinity
The transcription of SNAC1 is upregulated by SERF1 transcription factor in response to salinity (Schmidt et al., 2013). SNAC1 is an ABA-dependent transcription factor upregulated in response to drought, high salinity, low temperature, and ABA. It shows a strong and localized expression in guard cells in response to drought. SNAC1-overexpressing transgenic plants show drought and salinity tolerance under field conditions (Hu et al., 2006). This observed tolerance is associated with increased stomatal closure and ABA sensitivity in SNAC1 transgenic plants. But, SNAC1-overexpressing transgenic plants do not exhibit a change in root architecture. Thus, drought tolerance mediated by SNAC1 involves preventing water loss by enhancing stomatal closure.
Inputs: MACPF-C9 protein encoding gene (LOC4342485)
Outputs: MACPF-C9 protein encoding transcript (Os07T0166100) (RNA)
Compartment: nucleoplasm
PMID: 16924117, 23800963

20. Transcription of MYB transcrioption factor gene in response to drought and salinity
The transcription of SNAC1 is upregulated by SERF1 transcription factor in response to salinity (Schmidt et al., 2013). SNAC1 is an ABA-dependent transcription factor upregulated in response to drought, high salinity, low temperature, and ABA. It shows a strong and localized expression in guard cells in response to drought. SNAC1-overexpressing transgenic plants show drought and salinity tolerance under field conditions (Hu et al., 2006). This observed tolerance is associated with increased stomatal closure and ABA sensitivity in SNAC1 transgenic plants. But, SNAC1-overexpressing transgenic plants do not exhibit a change in root architecture. Thus, drought tolerance mediated by SNAC1 involves preventing water loss by enhancing stomatal closure.
Inputs: MYB transcription factor coding gene (LOC4346661)
Outputs: MYB transcription factor transcript (Os09T0299200) (RNA)
Compartment: nucleoplasm
PMID: 16924117, 23800963

21. Transcription of Met-tRNAi formyl transferase-like gene in response to drought and salinity
The transcription of SNAC1 is upregulated by SERF1 transcription factor in response to salinity (Schmidt et al., 2013). SNAC1 is an ABA-dependent transcription factor upregulated in response to drought, high salinity, low temperature, and ABA. It shows a strong and localized expression in guard cells in response to drought. SNAC1-overexpressing transgenic plants show drought and salinity tolerance under field conditions (Hu et al., 2006). This observed tolerance is associated with increased stomatal closure and ABA sensitivity in SNAC1 transgenic plants. But, SNAC1-overexpressing transgenic plants do not exhibit a change in root architecture. Thus, drought tolerance mediated by SNAC1 involves preventing water loss by enhancing stomatal closure.
Inputs: Met-tRNAi formyl transferase-like gene (LOC4324118)
Outputs: Met-tRNAi formyl transferase-like transcript (Os01T0687500)
Compartment: nucleoplasm
PMID: 16924117, 23800963

22. Transcription of Mitochondrial import receptor gene in response to drought and salinity
The transcription of SNAC1 is upregulated by SERF1 transcription factor in response to salinity (Schmidt et al., 2013). SNAC1 is an ABA-dependent transcription factor upregulated in response to drought, high salinity, low temperature, and ABA. It shows a strong and localized expression in guard cells in response to drought. SNAC1-overexpressing transgenic plants show drought and salinity tolerance under field conditions (Hu et al., 2006). This observed tolerance is associated with increased stomatal closure and ABA sensitivity in SNAC1 transgenic plants. But, SNAC1-overexpressing transgenic plants do not exhibit a change in root architecture. Thus, drought tolerance mediated by SNAC1 involves preventing water loss by enhancing stomatal closure.
Inputs: Mitochondrial import receptor gene (LOC4329408)
Outputs: Mitochondrial import receptor transcript (Os02T0496900) (RNA)
Compartment: nucleoplasm
PMID: 16924117, 23800963

23. Transcription of NAC39 gene in response to drought and salinity
The transcription of SNAC1 is upregulated by SERF1 transcription factor in response to salinity (Schmidt et al., 2013). SNAC1 is an ABA-dependent transcription factor upregulated in response to drought, high salinity, low temperature, and ABA. It shows a strong and localized expression in guard cells in response to drought. SNAC1-overexpressing transgenic plants show drought and salinity tolerance under field conditions (Hu et al., 2006). This observed tolerance is associated with increased stomatal closure and ABA sensitivity in SNAC1 transgenic plants. But, SNAC1-overexpressing transgenic plants do not exhibit a change in root architecture. Thus, drought tolerance mediated by SNAC1 involves preventing water loss by enhancing stomatal closure.
Inputs: NAC39 gene (LOC4332714)
Outputs: NAC39 transcript (Os03T0327100) (RNA)
Compartment: nucleoplasm
PMID: 16924117, 23800963

24. Transcription of Nucleic acid-binding gene in response to drought and salinity
The transcription of SNAC1 is upregulated by SERF1 transcription factor in response to salinity (Schmidt et al., 2013). SNAC1 is an ABA-dependent transcription factor upregulated in response to drought, high salinity, low temperature, and ABA. It shows a strong and localized expression in guard cells in response to drought. SNAC1-overexpressing transgenic plants show drought and salinity tolerance under field conditions (Hu et al., 2006). This observed tolerance is associated with increased stomatal closure and ABA sensitivity in SNAC1 transgenic plants. But, SNAC1-overexpressing transgenic plants do not exhibit a change in root architecture. Thus, drought tolerance mediated by SNAC1 involves preventing water loss by enhancing stomatal closure.
Inputs: Nucleic acid-binding protein coding gene (LOC4326359)
Outputs: Nucleic acid-binding protein transcript (Os01T0238600) (RNA)
Compartment: nucleoplasm
PMID: 16924117, 23800963

25. Transcription of Nucleoporin p45 gene in response to drought and salinity
The transcription of SNAC1 is upregulated by SERF1 transcription factor in response to salinity (Schmidt et al., 2013). SNAC1 is an ABA-dependent transcription factor upregulated in response to drought, high salinity, low temperature, and ABA. It shows a strong and localized expression in guard cells in response to drought. SNAC1-overexpressing transgenic plants show drought and salinity tolerance under field conditions (Hu et al., 2006). This observed tolerance is associated with increased stomatal closure and ABA sensitivity in SNAC1 transgenic plants. But, SNAC1-overexpressing transgenic plants do not exhibit a change in root architecture. Thus, drought tolerance mediated by SNAC1 involves preventing water loss by enhancing stomatal closure.
Inputs: Nucleoporin p45 gene (LOC4347240)
Outputs: Nucleoporin p45 transcript (Os09T0453500) (RNA)
Compartment: nucleoplasm
PMID: 16924117, 23800963

26. Transcription of Os01g0129800 gene in response to drought and salinity
The transcription of SNAC1 is upregulated by SERF1 transcription factor in response to salinity (Schmidt et al., 2013). SNAC1 is an ABA-dependent transcription factor upregulated in response to drought, high salinity, low temperature, and ABA. It shows a strong and localized expression in guard cells in response to drought. SNAC1-overexpressing transgenic plants show drought and salinity tolerance under field conditions (Hu et al., 2006). This observed tolerance is associated with increased stomatal closure and ABA sensitivity in SNAC1 transgenic plants. But, SNAC1-overexpressing transgenic plants do not exhibit a change in root architecture. Thus, drought tolerance mediated by SNAC1 involves preventing water loss by enhancing stomatal closure.
Inputs: Os01g0129800 gene (LOC4325973)
Outputs: Os01g0129800 transcript (Os01T0129800) (RNA)
Compartment: nucleoplasm
PMID: 16924117, 23800963

27. Transcription of Os01g0894100 gene in response to drought and salinity
The transcription of SNAC1 is upregulated by SERF1 transcription factor in response to salinity (Schmidt et al., 2013). SNAC1 is an ABA-dependent transcription factor upregulated in response to drought, high salinity, low temperature, and ABA. It shows a strong and localized expression in guard cells in response to drought. SNAC1-overexpressing transgenic plants show drought and salinity tolerance under field conditions (Hu et al., 2006). This observed tolerance is associated with increased stomatal closure and ABA sensitivity in SNAC1 transgenic plants. But, SNAC1-overexpressing transgenic plants do not exhibit a change in root architecture. Thus, drought tolerance mediated by SNAC1 involves preventing water loss by enhancing stomatal closure.
Inputs: Os01g0894100 gene (LOC4324961)
Outputs: Os01g0894100 transcript (Os01T0894100) (RNA)
Compartment: nucleoplasm
PMID: 16924117, 23800963

28. Transcription of Os02g0127400 gene in response to drought and salinity
The transcription of SNAC1 is upregulated by SERF1 transcription factor in response to salinity (Schmidt et al., 2013). SNAC1 is an ABA-dependent transcription factor upregulated in response to drought, high salinity, low temperature, and ABA. It shows a strong and localized expression in guard cells in response to drought. SNAC1-overexpressing transgenic plants show drought and salinity tolerance under field conditions (Hu et al., 2006). This observed tolerance is associated with increased stomatal closure and ABA sensitivity in SNAC1 transgenic plants. But, SNAC1-overexpressing transgenic plants do not exhibit a change in root architecture. Thus, drought tolerance mediated by SNAC1 involves preventing water loss by enhancing stomatal closure.
Inputs: Os02g0127400 gene (LOC4328165)
Outputs: Os02g0127400 transcript (Os02T0127400) (RNA)
Compartment: nucleoplasm
PMID: 16924117, 23800963

29. Transcription of Os03g0622500 gene in response to drought and salinity
The transcription of SNAC1 is upregulated by SERF1 transcription factor in response to salinity (Schmidt et al., 2013). SNAC1 is an ABA-dependent transcription factor upregulated in response to drought, high salinity, low temperature, and ABA. It shows a strong and localized expression in guard cells in response to drought. SNAC1-overexpressing transgenic plants show drought and salinity tolerance under field conditions (Hu et al., 2006). This observed tolerance is associated with increased stomatal closure and ABA sensitivity in SNAC1 transgenic plants. But, SNAC1-overexpressing transgenic plants do not exhibit a change in root architecture. Thus, drought tolerance mediated by SNAC1 involves preventing water loss by enhancing stomatal closure.
Inputs: Os03g0622500 gene
Outputs: Os03g0622500 transcript (Os03T0622500) (RNA)
Compartment: nucleoplasm
PMID: 16924117, 23800963

30. Transcription of Os05g0328000 gene in response to drought and salinity
The transcription of SNAC1 is upregulated by SERF1 transcription factor in response to salinity (Schmidt et al., 2013). SNAC1 is an ABA-dependent transcription factor upregulated in response to drought, high salinity, low temperature, and ABA. It shows a strong and localized expression in guard cells in response to drought. SNAC1-overexpressing transgenic plants show drought and salinity tolerance under field conditions (Hu et al., 2006). This observed tolerance is associated with increased stomatal closure and ABA sensitivity in SNAC1 transgenic plants. But, SNAC1-overexpressing transgenic plants do not exhibit a change in root architecture. Thus, drought tolerance mediated by SNAC1 involves preventing water loss by enhancing stomatal closure.
Inputs: Os05g0328000 gene
Outputs: Os05g0328000 transcript (Os05T0328000) (RNA)
Compartment: nucleoplasm
PMID: 16924117, 23800963

31. Transcription of Os05g0471000 gene in response to drought and salinity
The transcription of SNAC1 is upregulated by SERF1 transcription factor in response to salinity (Schmidt et al., 2013). SNAC1 is an ABA-dependent transcription factor upregulated in response to drought, high salinity, low temperature, and ABA. It shows a strong and localized expression in guard cells in response to drought. SNAC1-overexpressing transgenic plants show drought and salinity tolerance under field conditions (Hu et al., 2006). This observed tolerance is associated with increased stomatal closure and ABA sensitivity in SNAC1 transgenic plants. But, SNAC1-overexpressing transgenic plants do not exhibit a change in root architecture. Thus, drought tolerance mediated by SNAC1 involves preventing water loss by enhancing stomatal closure.
Inputs: Os05g0471000 gene (LOC4339075)
Outputs: Os05g0471000 transcript (Os05T0471000) (RNA)
Compartment: nucleoplasm
PMID: 16924117, 23800963

32. Transcription of PP2C10 gene in response to drought and salinity
The transcription of SNAC1 is upregulated by SERF1 transcription factor in response to salinity (Schmidt et al., 2013). SNAC1 is an ABA-dependent transcription factor upregulated in response to drought, high salinity, low temperature, and ABA. It shows a strong and localized expression in guard cells in response to drought. SNAC1-overexpressing transgenic plants show drought and salinity tolerance under field conditions (Hu et al., 2006). This observed tolerance is associated with increased stomatal closure and ABA sensitivity in SNAC1 transgenic plants. But, SNAC1-overexpressing transgenic plants do not exhibit a change in root architecture. Thus, drought tolerance mediated by SNAC1 involves preventing water loss by enhancing stomatal closure.
Inputs: PP2C10 gene (LOC4328306)
Outputs: PP2C10 transcript (Os02T0149800) (RNA)
Compartment: nucleoplasm
PMID: 16924117, 23800963

33. Transcription of PPR gene in response to drought and salinity
The transcription of SNAC1 is upregulated by SERF1 transcription factor in response to salinity (Schmidt et al., 2013). SNAC1 is an ABA-dependent transcription factor upregulated in response to drought, high salinity, low temperature, and ABA. It shows a strong and localized expression in guard cells in response to drought. SNAC1-overexpressing transgenic plants show drought and salinity tolerance under field conditions (Hu et al., 2006). This observed tolerance is associated with increased stomatal closure and ABA sensitivity in SNAC1 transgenic plants. But, SNAC1-overexpressing transgenic plants do not exhibit a change in root architecture. Thus, drought tolerance mediated by SNAC1 involves preventing water loss by enhancing stomatal closure.
Inputs: PPR protein coding gene (LOC4343805)
Outputs: PPR protein coding transcript (Os07T0598500) (RNA)
Compartment: nucleoplasm
PMID: 16924117, 23800963

34. Transcription of Putative alpha-galactosidase gene in response to drought and salinity
The transcription of SNAC1 is upregulated by SERF1 transcription factor in response to salinity (Schmidt et al., 2013). SNAC1 is an ABA-dependent transcription factor upregulated in response to drought, high salinity, low temperature, and ABA. It shows a strong and localized expression in guard cells in response to drought. SNAC1-overexpressing transgenic plants show drought and salinity tolerance under field conditions (Hu et al., 2006). This observed tolerance is associated with increased stomatal closure and ABA sensitivity in SNAC1 transgenic plants. But, SNAC1-overexpressing transgenic plants do not exhibit a change in root architecture. Thus, drought tolerance mediated by SNAC1 involves preventing water loss by enhancing stomatal closure.
Inputs: Putative alpha-galactosidase gene (LOC4323975)
Outputs: Putative alpha-galactosidase transcript (Os01T0518500) (RNA)
Compartment: nucleoplasm
PMID: 16924117, 23800963

35. Transcription of Reticulon-like gene in response to drought and salinity
The transcription of SNAC1 is upregulated by SERF1 transcription factor in response to salinity (Schmidt et al., 2013). SNAC1 is an ABA-dependent transcription factor upregulated in response to drought, high salinity, low temperature, and ABA. It shows a strong and localized expression in guard cells in response to drought. SNAC1-overexpressing transgenic plants show drought and salinity tolerance under field conditions (Hu et al., 2006). This observed tolerance is associated with increased stomatal closure and ABA sensitivity in SNAC1 transgenic plants. But, SNAC1-overexpressing transgenic plants do not exhibit a change in root architecture. Thus, drought tolerance mediated by SNAC1 involves preventing water loss by enhancing stomatal closure.
Inputs: Reticulon-like protein coding gene (LOC9271780)
Outputs: Reticulon-like protein transcript (Os01T0851300) (RNA)
Compartment: nucleoplasm
PMID: 16924117, 23800963

36. Transcription of TIP1-1 gene in response to drought and salinity
The transcription of SNAC1 is upregulated by SERF1 transcription factor in response to salinity (Schmidt et al., 2013). SNAC1 is an ABA-dependent transcription factor upregulated in response to drought, high salinity, low temperature, and ABA. It shows a strong and localized expression in guard cells in response to drought. SNAC1-overexpressing transgenic plants show drought and salinity tolerance under field conditions (Hu et al., 2006). This observed tolerance is associated with increased stomatal closure and ABA sensitivity in SNAC1 transgenic plants. But, SNAC1-overexpressing transgenic plants do not exhibit a change in root architecture. Thus, drought tolerance mediated by SNAC1 involves preventing water loss by enhancing stomatal closure.
Inputs: TIP1-1 gene (LOC4331608)
Outputs: TIP1-1 transcript (Os03T0146100) (RNA)
Compartment: nucleoplasm
PMID: 16924117, 23800963

37. Transcription of Zinc finger-C2H2 gene 1 in response to drought and salinity
The transcription of SNAC1 is upregulated by SERF1 transcription factor in response to salinity (Schmidt et al., 2013). SNAC1 is an ABA-dependent transcription factor upregulated in response to drought, high salinity, low temperature, and ABA. It shows a strong and localized expression in guard cells in response to drought. SNAC1-overexpressing transgenic plants show drought and salinity tolerance under field conditions (Hu et al., 2006). This observed tolerance is associated with increased stomatal closure and ABA sensitivity in SNAC1 transgenic plants. But, SNAC1-overexpressing transgenic plants do not exhibit a change in root architecture. Thus, drought tolerance mediated by SNAC1 involves preventing water loss by enhancing stomatal closure.
Inputs: Zinc finger-C2H2 protein coding gene 1 (LOC4337562)
Outputs: Zinc finger-C2H2 protein coding transcript 1 (Os05T0106000) (RNA)
Compartment: nucleoplasm
PMID: 16924117, 23800963

38. Transcription of Zinc finger-C2H2 gene 2 in response to drought and salinity
The transcription of SNAC1 is upregulated by SERF1 transcription factor in response to salinity (Schmidt et al., 2013). SNAC1 is an ABA-dependent transcription factor upregulated in response to drought, high salinity, low temperature, and ABA. It shows a strong and localized expression in guard cells in response to drought. SNAC1-overexpressing transgenic plants show drought and salinity tolerance under field conditions (Hu et al., 2006). This observed tolerance is associated with increased stomatal closure and ABA sensitivity in SNAC1 transgenic plants. But, SNAC1-overexpressing transgenic plants do not exhibit a change in root architecture. Thus, drought tolerance mediated by SNAC1 involves preventing water loss by enhancing stomatal closure.
Inputs: Zinc finger-C2H2 protein coding gene 2 (LOC4329635)
Outputs: Zinc finger-C2H2 protein transcript 2 (Os02T0551900) (RNA)
Compartment: nucleoplasm
PMID: 16924117, 23800963

39. Expression of SNAC1 in response to drought and salinity
The transcription of SNAC1 is upregulated by SERF1 transcription factor in response to salinity (Schmidt et al., 2013). SNAC1 is an ABA-dependent transcription factor upregulated in response to drought, high salinity, low temperature, and ABA. It shows a strong and localized expression in guard cells in response to drought. SNAC1-overexpressing transgenic plants show drought and salinity tolerance under field conditions (Hu et al., 2006). This observed tolerance is associated with increased stomatal closure and ABA sensitivity in SNAC1 transgenic plants. But, SNAC1-overexpressing transgenic plants do not exhibit a change in root architecture. Thus, drought tolerance mediated by SNAC1 involves preventing water loss by enhancing stomatal closure.
Inputs: SNAC1-TF gene (NAC002)
Outputs: SNAC1-TF (NAC002)
Compartment: nucleoplasm
PMID: 16924117, 23800963

Members (77): HIRL1, LOC4323930, LOC4323975, LOC4324032, LOC4324118, LOC4324699, LOC4324961, LOC4325319, LOC4325973, LOC4326359, LOC4326659, LOC4326886, LOC4327130, LOC4328165, LOC4328306, LOC4329186, LOC4329408, LOC4329635, LOC4330925, LOC4331608, LOC4332714, LOC4334113, LOC4337562, LOC4337922, LOC4339075, LOC4342175, LOC4342341, LOC4342485, LOC4343805, LOC4346136, LOC4346661, LOC4347240, LOC4349160, LOC4351396, LOC4351402, LOC9271780, NAC002, Os01T0129800, Os01T0174900, Os01T0238600, Os01T0511600, Os01T0518500, Os01T0524700, Os01T0612600, Os01T0627800, Os01T0687500, Os01T0719600, Os01T0763900, Os01T0851300, Os01T0894100, Os02T0127400, Os02T0149800, Os02T0326000, Os02T0496900, Os02T0551900, Os02T0781400, Os03T0146100, Os03T0327100, Os03T0622500, Os03T0749100, Os03g0622500, Os05T0106000, Os05T0168300, Os05T0328000, Os05T0471000, Os05T0591900, Os05g0328000, Os07T0102300, Os07T0133500, Os07T0166100, Os07T0598500, Os08T0532200, Os09T0299200, Os09T0453500, Os10T0524300, Os12T0128000, Os12T0128800

Name of the pathway: SNAC1 transcription network involved in drought and salinity tolerance
Plant Reactome R-OSA-9627499

Part of: Response to Drought; Response to salinity

The transcription of SNAC1 is upregulated by SERF1 transcription factor in response to salinity (Schmidt et al., 2013). SNAC1 is an ABA-dependent transcription factor upregulated in response to drought, high salinity, low temperature, and ABA. It shows a strong and localized expression in guard cells in response to drought. SNAC1-overexpressing transgenic plants show drought and salinity tolerance under field conditions (Hu et al., 2006). This observed tolerance is associated with increased stomatal closure and ABA sensitivity in SNAC1 transgenic plants. But, SNAC1-overexpressing transgenic plants do not exhibit a change in root architecture. Thus, drought tolerance mediated by SNAC1 involves preventing water loss by enhancing stomatal closure.
PMID: 16924117, 23800963